Organism: Physcomitrium patens
Source: MapMan bin assignment (PLAZA 5.0)

Genes assigned to this bin (4):
LOC112283601, LOC112276533, LOC112292097, LOC112275506

MapMan bin: Carbohydrate metabolism > sucrose metabolism > degradation > invertase activities > acid beta-fructofuranosidase (VIN)
Identifier: 3.1.4.1.2
Parent bin: Carbohydrate metabolism > sucrose metabolism > degradation > invertase activities
